S-adenosyl-L-methionine biosynthesis in Agelaius phoeniceus

Class: Amino-acid biosynthesis. Proteins placed by automatic annotation (unreviewed entries).

Sub-pathway: S-adenosyl-L-methionine from L-methionine
Step 1 of 1: methionine adenosyltransferase (EC 2.5.1.6). Genes: Mat1a (AGEPHO_R00255, A0A7K7JI21), Mat2a (AGEPHO_R03476, A0A7K7K937)
  L-methionine + ATP + H2O = S-adenosyl-L-methionine + phosphate + diphosphate [RHEA:21080]

Not placed at a step:
Other members. Genes: Mat2b (AGEPHO_R10153, A0A7K7K988)
